Organism: Homo sapiens

Components:
EPHA1 (Ephrin type-A receptor 1, UniProt P21709)
ESPNL (Espin-like protein, UniProt Q6ZVH7)
USP34 (Ubiquitin carboxyl-terminal hydrolase 34, UniProt Q70CQ2)
DYNC2H1 (Cytoplasmic dynein 2 heavy chain 1, UniProt Q8NCM8)
SMG8 (Nonsense-mediated mRNA decay factor SMG8, UniProt Q8ND04)
DYNC2LI1 (Cytoplasmic dynein 2 light intermediate chain 1, UniProt Q8TCX1)
SMG1 (Serine/threonine-protein kinase SMG1, UniProt Q96Q15)
SMG9 (Nonsense-mediated mRNA decay factor SMG9, UniProt Q9H0W8)
WDR13 (WD repeat-containing protein 13, UniProt Q9H1Z4)
RELCH (RAB11-binding protein RELCH, UniProt Q9P260)

hu.MAP: huMAP3_10851.1
Evidence: machine learning method evidence used in automatic assertion (ECO:0008004)

Complex: Predicted complex DYNC2H1-DYNC2LI1-EPHA1-ESPNL and others
Complex Portal accession: CPX-18189